Upstream protein: IL16
Organism: Homo sapiens
Modification: phosphorylation
Evidence: text mining, prediction, high-throughput screens or automatic expansion of pathway diagrams; not curated as such by hand; the effect may be indirect
Protein name: Pro-interleukin-16

Proteins and sites reported downstream:
- STAT3: Tyr705 [REACH; PMID 32735617]; Ser727 [REACH; PMID 32735617]